Thiamine biosynthesis in Christiangramia forsetii KT0803

Genome GCF_000060345.1 (Bacteroidota); 1 of 11 orthologous groups present.

- ThiL, Thiamine monophosphate kinase (COG0611; EC 2.7.4.16): GFO_RS14765 (WP_011710983.1, 351 aa)
  thiamine phosphate + ATP = thiamine diphosphate + ADP
Not found in this genome: ThiC (COG0422), ThiD (COG0351), ThiS (COG2104), ThiE (COG0352), ThiI (COG0301), ThiG (COG2022), ThiH (COG1060), ThiM (COG2145), ThiN (COG1564), ThiR (COG1992)
